Organism: Saccharum spontaneum
Source: MapMan bin assignment (PLAZA 5.0)

Genes assigned to this bin (1):
- Sspon.02G0018120-2B

MapMan bin: RNA biosynthesis > DNA-dependent RNA polymerase (Pol) complexes > Pol I-V shared regulatory components > subunit 3
Identifier: 15.1.6.1
Parent bin: RNA biosynthesis > DNA-dependent RNA polymerase (Pol) complexes > Pol I-V shared regulatory components
